Tryptophan metabolism - Ceratosolen solmsi marchali (fig wasp)
KEGG pathway csol00380
Organism: Ceratosolen solmsi marchali (fig wasp) (Eukaryotes > Animals > Insects > Hymenoptera)
Projected from a reference pathway through KEGG orthologs, so not all of it need apply to this organism.
Class: Metabolism > Amino acid metabolism

[Melatonin biosynthesis, animals, tryptophan => serotonin => melatonin (module M00037, partly present)]
1) L-Tryptophan => 5-Hydroxy-L-tryptophan. Tetrahydrobiopterin + L-Tryptophan + Oxygen <=> 5-Hydroxy-L-tryptophan + Dihydrobiopterin + H2O (R01814, EC 1.14.16.4). Catalysed by tryptophan 5-monooxygenase: Trhn (105363200).
2) 5-Hydroxy-L-tryptophan => Serotonin. 5-Hydroxy-L-tryptophan <=> Serotonin + CO2 (R02701, EC 4.1.1.28). Catalysed by aromatic-L-amino-acid/L-tryptophan decarboxylase: Ddc (105359909), 105360065.
3) Serotonin => N-Acetylserotonin. Reaction R02911. No gene is listed for this step.
4) N-Acetylserotonin => Melatonin. Reaction R03130. No gene is listed for this step.

[Further reactions]
- L-Tryptophan => L-Formylkynurenine. L-Tryptophan + Oxygen <=> L-Formylkynurenine (R00678, EC 1.13.11.11). Catalysed by tryptophan 2,3-dioxygenase: vermilion (105360441).
- L-Formylkynurenine => L-Kynurenine. L-Formylkynurenine + H2O <=> Formate + L-Kynurenine (R01959, EC 3.5.1.9). Catalysed by arylformamidase: KFase (105364216).
- L-Kynurenine => 3-Hydroxy-L-kynurenine. L-Kynurenine + Oxygen + NADPH + H+ <=> 3-Hydroxy-L-kynurenine + NADP+ + H2O (R01960, EC 1.14.13.9). Catalysed by kynurenine 3-monooxygenase: cn (105364479).
- L-Tryptophan => Tryptamine. L-Tryptophan <=> Tryptamine + CO2 (R00685, EC 4.1.1.105, 4.1.1.28). Catalysed by aromatic-L-amino-acid/L-tryptophan decarboxylase: Ddc, 105360065.
- 3-Hydroxyanthranilate => Cinnavalininate. 2 3-Hydroxyanthranilate + 4 Oxygen <=> Cinnavalininate + 2 Superoxide + 2 Hydrogen peroxide + 2 H+ (R02670, EC 1.11.1.6). Catalysed by catalase: Cat (105360918).
- Indole-3-acetaldehyde => Indole-3-acetate. Indole-3-acetaldehyde + NAD+ + H2O <=> Indole-3-acetate + NADH + H+ (R02678, EC 1.2.1.3). Catalysed by aldehyde dehydrogenase (NAD+): 105362794, 105362795, Aldh (105363806), Aldh-III (105365990); aldehyde dehydrogenase family 7 member A1: Aldh7A1 (105366902).
- Formylanthranilate => Anthranilate. Formylanthranilate + H2O <=> Formate + Anthranilate (R00988, EC 3.5.1.9). Catalysed by arylformamidase: KFase.
- L-Kynurenine => 4-(2-Aminophenyl)-2,4-dioxobutanoate. L-Kynurenine + 2-Oxoglutarate <=> 4-(2-Aminophenyl)-2,4-dioxobutanoate + L-Glutamate (R01956, EC 2.6.1.7). Catalysed by kynurenine---oxoglutarate transaminase / cysteine-S-conjugate beta-lyase / glutamine---phenylpyruvate transaminase: 105363748, Kyat (105368667); kynurenine/2-aminoadipate aminotransferase: 105364139, 105365557.
- 3-Hydroxy-L-kynurenine => 4-(2-Amino-3-hydroxyphenyl)-2,4-dioxobutanoate. 3-Hydroxy-L-kynurenine + 2-Oxoglutarate <=> 4-(2-Amino-3-hydroxyphenyl)-2,4-dioxobutanoate + L-Glutamate (R04171, EC 2.6.1.7). Catalysed by kynurenine---oxoglutarate transaminase / cysteine-S-conjugate beta-lyase / glutamine---phenylpyruvate transaminase: 105363748, Kyat; kynurenine/2-aminoadipate aminotransferase: 105364139, 105365557.
- 3-Hydroxykynurenamine => 4,8-Dihydroxyquinoline. 3-Hydroxykynurenamine + Oxygen <=> 4,8-Dihydroxyquinoline + Ammonia + Hydrogen peroxide (R04907, EC 1.4.3.4). Catalysed by monoamine oxidase: 105360671.
- 2-Oxoadipate => Glutaryl-CoA. 2-Oxoadipate + CoA + NAD+ <=> Glutaryl-CoA + CO2 + NADH + H+ (R01933, EC 1.2.1.-). Catalysed by dihydrolipoyl dehydrogenase: 105360604; 2-oxoglutarate dehydrogenase E2 component (dihydrolipoamide succinyltransferase): 105367357; 2-oxoadipate dehydrogenase E1 component: 105362936.
- Glutaryl-CoA => Crotonoyl-CoA. Glutaryl-CoA + Electron-transferring flavoprotein <=> Crotonoyl-CoA + Reduced electron-transferring flavoprotein + CO2 (R02488, EC 1.3.8.6). Catalysed by glutaryl-CoA dehydrogenase: 105360101.
- Crotonoyl-CoA => (S)-3-Hydroxybutanoyl-CoA. (S)-3-Hydroxybutanoyl-CoA <=> Crotonoyl-CoA + H2O (R03026, EC 4.2.1.17). Catalysed by enoyl-CoA hydratase: Echs1 (105365636); enoyl-CoA hydratase / long-chain 3-hydroxyacyl-CoA dehydrogenase: Mtpalpha (105361087).
- Acetoacetyl-CoA => Acetyl-CoA. 2 Acetyl-CoA <=> CoA + Acetoacetyl-CoA (R00238, EC 2.3.1.9). Catalysed by acetyl-CoA C-acetyltransferase: Acat2 (105361286), Acat1 (105362503).
- 5-Hydroxy-N-formylkynurenine => 5-Hydroxykynurenine. 5-Hydroxy-N-formylkynurenine + H2O <=> 5-Hydroxykynurenine + Formate (R04911, EC 3.5.1.9). Catalysed by arylformamidase: KFase.
- 5-Hydroxykynurenine => 5-Hydroxykynurenamine. 5-Hydroxykynurenamine + CO2 <=> 5-Hydroxykynurenine (R04909, EC 4.1.1.28). Catalysed by aromatic-L-amino-acid/L-tryptophan decarboxylase: Ddc, 105360065.
- 5-Hydroxykynurenamine => 4,6-Dihydroxyquinoline. 5-Hydroxykynurenamine + H2O + Oxygen <=> 4,6-Dihydroxyquinoline + Ammonia + Hydrogen peroxide + H2O (R04908, EC 1.4.3.4). Catalysed by monoamine oxidase: 105360671.
- Serotonin => 5-Hydroxyindoleacetaldehyde. Serotonin + H2O + Oxygen <=> 5-Hydroxyindoleacetaldehyde + Ammonia + Hydrogen peroxide (R02908, EC 1.4.3.4). Catalysed by monoamine oxidase: 105360671.
- 5-Hydroxyindoleacetaldehyde => 5-Hydroxyindoleacetate. 5-Hydroxyindoleacetaldehyde + NAD+ + H2O <=> 5-Hydroxyindoleacetate + H+ + NADH (R04903, EC 1.2.1.3). Catalysed by aldehyde dehydrogenase (NAD+): 105362794, 105362795, Aldh, Aldh-III; aldehyde dehydrogenase family 7 member A1: Aldh7A1.
- Tryptamine => Indole-3-acetaldehyde. Tryptamine + H2O + Oxygen <=> Indole-3-acetaldehyde + Ammonia + Hydrogen peroxide (R02173, EC 1.4.3.4). Catalysed by monoamine oxidase: 105360671.

[Compounds on the reference map, across all species]
Acetyl-CoA; L-Tryptophan; Anthranilate; 2-Oxoadipate; L-Kynurenine; Indolepyruvate; Acetoacetyl-CoA; Tryptamine; Indole; Glutaryl-CoA; 3-Hydroxyanthranilate; Indole-3-acetaldehyde; 5-Hydroxy-L-tryptophan; Serotonin; Crotonoyl-CoA; Indole-3-acetate; Indole-3-ethanol; N-Acetylserotonin; 7,8-Dihydroxykynurenate; (S)-3-Hydroxybutanoyl-CoA; 7,8-Dihydro-7,8-dihydroxykynurenate; 4-(2-Aminophenyl)-2,4-dioxobutanoate; Melatonin; 4-Hydroxy-2-quinolinecarboxylic acid; 2-Aminophenol; 2-Aminophenoxazin-3-one; N-Acetylisatin; 2-Aminomuconate; N-Acetylindoxyl; Xanthurenic acid; (Indol-3-yl)acetamide; L-Formylkynurenine; 2,3-Dihydroxyindole; Indole-3-acetaldehyde oxime; 3-Indoleacetonitrile; 3-Hydroxy-L-kynurenine; (Indol-3-yl)glycolaldehyde; gamma-Oxalocrotonate; 2-Formylaminobenzaldehyde; Quinolinate; 2-Aminomuconate semialdehyde; 2-Amino-3-carboxymuconate semialdehyde; 5-Hydroxyindoleacetaldehyde; 5-Hydroxyindoleacetate; 3-Hydroxykynurenamine; 4,8-Dihydroxyquinoline; 5-Hydroxykynurenamine; 4,6-Dihydroxyquinoline; Cinnavalininate; 5-(3'-Carboxy-3'-oxopropenyl)-4,6-dihydroxypicolinate; Formyl-N-acetyl-5-methoxykynurenamine; 6-Hydroxymelatonin; 3-Methylindolepyruvate; 4-(2-Amino-3-hydroxyphenyl)-2,4-dioxobutanoate; 5-Hydroxyindolepyruvate; Formyl-5-hydroxykynurenamine; 5-Hydroxy-N-formylkynurenine; 5-Hydroxykynurenine; 4-(2-Amino-5-hydroxyphenyl)-2,4-dioxobutanoate; Formylanthranilate; 5-(2'-Formylethyl)-4,6-dihydroxypicolinate; 5-(2'-Carboxyethyl)-4,6-dihydroxypicolinate; 5-(3'-Carboxy-3'-oxopropyl)-4,6-dihydroxypicolinate; Indoxyl; 5-Methoxytryptamine; 5-Methoxyindoleacetate; 6-Hydroxykynurenate; 8-Methoxykynurenate; 3-Methoxyanthranilate; 5-Hydroxyindoleacetylglycine; 3-Methyldioxyindole; 2-Formaminobenzoylacetate; Glucobrassicin; N-Methylserotonin; N-Methyltryptamine; Skatole; Picolinic acid; Indolylmethylthiohydroximate; Indolylmethyl-desulfoglucosinolate; S-(Indolylmethylthiohydroximoyl)-L-cysteine; N-Hydroxyl-tryptamine; (R)-(Indol-3-yl)lactate; 2-Oxoindole-3-acetate

[Related pathways]
- Glycolysis / Gluconeogenesis; Phenylalanine, tyrosine and tryptophan biosynthesis; Nicotinate and nicotinamide metabolism
